Lipoprotein biosynthesis (signal peptide cleavage) in Paraperlucidibaca baekdonensis

Class: Protein modification. Proteins placed by automatic annotation (unreviewed entries).

Other members. Genes: lspA (DFR26_0753, A0A3E0HBF4)
